One subsystem of Gut microbiome atlas model msp_0121, a genome-scale metabolic model of Oscillibacter sp. CAG:241 62 21 (metagenomic species pangenome msp_0121): 3 reactions.
The model file names no subsystems; reactions are grouped by the subsystem or pathway that their identifiers have in BiGG, VMH, KEGG or MetaCyc, so a group may be only a fragment of its pathway.

1. (S)-3-Hydroxybutanoyl-CoA:NADP+ oxidoreductase, EC 1.1.1.157
   NADPH + H+ + Acetoacetyl-CoA -> NADP + (S)-3-Hydroxybutyryl-CoA  (cytosol)

2. 4-Carboxymuconolactone carboxy-lyase, EC 4.1.1.44
   H+ + 4-Carboxymuconolactone <-> CO2 + 3-oxoadipate-enol-lactone  (cytosol)

3. rxn03864, EC 1.1.1.-
   NADH + H+ + 2-Oxocyclohexane-1-carbonyl-CoA -> NAD + 2-Hydroxycyclohexane-1-carboxyl-CoA  (cytosol)

Subsystem: Benzoate degradation